Purine and Pyrimidine Biosynthesis in Pseudospirillum japonicum DSM 7165
Subsystem of EMBL GEMs Pseudospirillum japonicum DSM 7165, a genome-scale metabolic model of Pseudospirillum japonicum DSM 7165. It holds 23 reactions and 22 genes.
The model file names no subsystems; reactions are grouped by the subsystem or pathway that their identifiers have in BiGG, VMH, KEGG or MetaCyc, so a group may be only a fragment of its pathway.

1. Adenylosuccinate synthase, EC 6.3.4.4
   L-Aspartate + GTP + IMP → N6-(1,2-Dicarboxyethyl)-AMP + GDP + 2 H+ + Phosphate  (cytosol)
   Genes: WP_093308261.1

2. Adenylsuccinate lyase, EC 4.3.2.2
   N6-(1,2-Dicarboxyethyl)-AMP ⇌ AMP + Fumarate  (cytosol)
   Genes: WP_093310229.1

3. Adenylosuccinate lyase, EC 4.3.2.2
   (S)-2-[5-Amino-1-(5-phospho-D-ribosyl)imidazole-4-carboxamido]succinate ⇌ 5-Amino-1-(5-Phospho-D-ribosyl)imidazole-4-carboxamide + Fumarate  (cytosol)
   Genes: WP_093310229.1

4. Phosphoribosylaminoimidazolecarboxamide formyltransferase, EC 2.1.2.3
   10-Formyltetrahydrofolate + 5-Amino-1-(5-Phospho-D-ribosyl)imidazole-4-carboxamide ⇌ 5-Formamido-1-(5-phospho-D-ribosyl)imidazole-4-carboxamide + 5,6,7,8-Tetrahydrofolate  (cytosol)
   Genes: WP_093308364.1

5. IMP cyclohydrolase, EC 3.5.4.10
   H2O + IMP ⇌ 5-Formamido-1-(5-phospho-D-ribosyl)imidazole-4-carboxamide  (cytosol)
   Genes: WP_093308364.1

6. Phosphoribosylglycinamide formyltransferase, EC 2.1.2.2
   10-Formyltetrahydrofolate + N1-(5-Phospho-D-ribosyl)glycinamide ⇌ N2-Formyl-N1-(5-phospho-D-ribosyl)glycinamide + H+ + 5,6,7,8-Tetrahydrofolate  (cytosol)
   Genes: WP_093308344.1

7. Phosphoribosylformylglycinamidine synthase, EC 6.3.5.3
   ATP + N2-Formyl-N1-(5-phospho-D-ribosyl)glycinamide + L-Glutamine + H2O → ADP + 2-(Formamido)-N1-(5-phospho-D-ribosyl)acetamidine + L-Glutamate + H+ + Phosphate  (cytosol)
   Genes: WP_093310934.1

8. Phosphoribosylaminoimidazole synthase, EC 6.3.3.1
   ATP + 2-(Formamido)-N1-(5-phospho-D-ribosyl)acetamidine → ADP + 5-amino-1-(5-phospho-D-ribosyl)imidazole + 2 H+ + Phosphate  (cytosol)
   Genes: WP_093307915.1

9. Aspartate carbamoyltransferase, EC 2.1.3.2
   L-Aspartate + Carbamoyl phosphate → N-Carbamoyl-L-aspartate + H+ + Phosphate  (cytosol)
   Genes: WP_093309321.1

10. Dihydroorotase, EC 3.5.2.3
   (S)-Dihydroorotate + H2O ⇌ N-Carbamoyl-L-aspartate + H+  (cytosol)
   Genes: WP_093309324.1 or WP_093309488.1

11. CTP synthase (glutamine), EC 6.3.4.2
   ATP + L-Glutamine + H2O + UTP → ADP + CTP + L-Glutamate + 2 H+ + Phosphate  (cytosol)
   Genes: WP_093308996.1

12. Dihydoorotic acid dehydrogenase (quinone8)
   (S)-Dihydroorotate + Ubiquinone-8 → Orotate + Ubiquinol-8  (cytosol)
   Genes: WP_093310742.1

13. Orotate phosphoribosyltransferase, EC 2.4.2.10
   Orotidine 5'-phosphate + Diphosphate ⇌ Orotate + 5-Phospho-alpha-D-ribose 1-diphosphate  (cytosol)
   Genes: WP_093312479.1

14. Glutamine phosphoribosyldiphosphate amidotransferase, EC 2.4.2.14
   L-Glutamine + H2O + 5-Phospho-alpha-D-ribose 1-diphosphate → L-Glutamate + Diphosphate + 5-Phospho-beta-D-ribosylamine  (cytosol)
   Genes: WP_093308221.1 or WP_093308904.1

15. Phosphoribosylglycinamide synthase, EC 6.3.4.13
   ATP + Glycine + 5-Phospho-beta-D-ribosylamine ⇌ ADP + N1-(5-Phospho-D-ribosyl)glycinamide + H+ + Phosphate  (cytosol)
   Genes: WP_093308617.1

16. GAR transformylase-T, EC 2.1.2.-
   ATP + Formate + N1-(5-Phospho-D-ribosyl)glycinamide → ADP + N2-Formyl-N1-(5-phospho-D-ribosyl)glycinamide + H+ + Phosphate  (cytosol)
   Genes: WP_093308958.1

17. Dihydroorotic acid (menaquinone-8)
   (S)-Dihydroorotate + Menaquinone 8 → Menaquinol 8 + Orotate  (cytosol)
   Genes: WP_093310742.1

18. Dihydoorotic acid dehydrogenase  irreversible, EC 1.3.99.11
   (S)-Dihydroorotate + O2 → Hydrogen peroxide + Orotate  (cytosol)
   Genes: WP_093310742.1

19. IMP dehydrogenase, EC 1.1.1.205
   H2O + IMP + NAD+ → H+ + NADH + Xanthosine 5'-phosphate  (cytosol)
   Genes: WP_093308428.1 or WP_093310013.1

20. GMP synthase, EC 6.3.5.2
   ATP + Ammonium + Xanthosine 5'-phosphate → AMP + GMP + 2 H+ + Diphosphate  (cytosol)
   Genes: WP_093312024.1

21. GMP synthase, EC 6.3.5.2
   ATP + L-Glutamine + H2O + Xanthosine 5'-phosphate → AMP + L-Glutamate + GMP + 2 H+ + Diphosphate  (cytosol)
   Genes: WP_093308426.1 or WP_093312024.1

22. Orotidine-5'-phosphate decarboxylase, EC 4.1.1.23
   H+ + Orotidine 5'-phosphate → CO2 + UMP  (cytosol)
   Genes: WP_093307666.1

23. Phosphoribosylaminoimidazolesuccinocarboxamide synthase, EC 6.3.2.6
   5-amino-1-(5-phospho-D-ribosyl)imidazole-4-carboxylate + L-Aspartate + ATP → (S)-2-[5-Amino-1-(5-phospho-D-ribosyl)imidazole-4-carboxamido]succinate + ADP + H+ + Phosphate  (cytosol)
   Genes: WP_093311354.1